A KEGG organism pathway
Organism: Rhipicephalus sanguineus (brown dog tick) (Eukaryotes > Animals > other Arthropods > Chelicerates)
The steps and any description are KEGG's general ones. This genome's genes are matched to them by orthology.

## Genes
119375675: U1 spliceosomal RNA [K14276]
119375685: U1 spliceosomal RNA [K14276]
119375697: U1 spliceosomal RNA [K14276]
119388440: U1 spliceosomal RNA [K14276]
119388441: U1 spliceosomal RNA [K14276]
119388442: U1 spliceosomal RNA [K14276]
119388449: U1 spliceosomal RNA [K14276]
119388450: U1 spliceosomal RNA [K14276]
119388453: U1 spliceosomal RNA [K14276]
119392031: U1 spliceosomal RNA [K14276]
119392032: U1 spliceosomal RNA [K14276]
119392033: U1 spliceosomal RNA [K14276]
119392035: U1 spliceosomal RNA [K14276]
119392038: U1 spliceosomal RNA [K14276]
119392074: U1 spliceosomal RNA [K14276]
119401027: U1 spliceosomal RNA [K14276]
119401031: U1 spliceosomal RNA [K14276]
119401034: U1 spliceosomal RNA [K14276]
119401038: U1 spliceosomal RNA [K14276]
119401041: U1 spliceosomal RNA [K14276]
119401050: U1 spliceosomal RNA [K14276]
119403692: U1 spliceosomal RNA [K14276]
119403693: U1 spliceosomal RNA [K14276]
119403694: U1 spliceosomal RNA [K14276]
119372812: U2 spliceosomal RNA [K14277]
119372813: U2 spliceosomal RNA [K14277]
119372814: U2 spliceosomal RNA [K14277]
119372816: U2 spliceosomal RNA [K14277]
119375676: U2 spliceosomal RNA [K14277]
119375677: U2 spliceosomal RNA [K14277]
119375678: U2 spliceosomal RNA [K14277]
119375680: U2 spliceosomal RNA [K14277]
119375681: U2 spliceosomal RNA [K14277]
119375682: U2 spliceosomal RNA [K14277]
119375683: U2 spliceosomal RNA [K14277]
119375684: U2 spliceosomal RNA [K14277]
119375686: U2 spliceosomal RNA [K14277]
119375687: U2 spliceosomal RNA [K14277]
119375688: U2 spliceosomal RNA [K14277]
119375689: U2 spliceosomal RNA [K14277]
119375691: U2 spliceosomal RNA [K14277]
119375692: U2 spliceosomal RNA [K14277]
119375694: U2 spliceosomal RNA [K14277]
119375699: U2 spliceosomal RNA [K14277]
119375704: U2 spliceosomal RNA [K14277]
119375707: U2 spliceosomal RNA [K14277]
119375708: U2 spliceosomal RNA [K14277]
119375710: U2 spliceosomal RNA [K14277]
119375715: U2 spliceosomal RNA [K14277]
119375716: U2 spliceosomal RNA [K14277]
119375717: U2 spliceosomal RNA [K14277]
119375718: U2 spliceosomal RNA [K14277]
119375719: U2 spliceosomal RNA [K14277]
119388460: U2 spliceosomal RNA [K14277]
119392044: U2 spliceosomal RNA [K14277]
119392045: U2 spliceosomal RNA [K14277]
119392046: U2 spliceosomal RNA [K14277]
119398087: U2 spliceosomal RNA [K14277]
119403686: U2 spliceosomal RNA [K14277]
119406118: U2 spliceosomal RNA [K14277]
119406119: U2 spliceosomal RNA [K14277]
119406120: U2 spliceosomal RNA [K14277]
119406121: U2 spliceosomal RNA [K14277]
119406122: U2 spliceosomal RNA [K14277]
119406123: U2 spliceosomal RNA [K14277]
119406128: U2 spliceosomal RNA [K14277]
119372818: U4 spliceosomal RNA [K14278]
119372819: U4 spliceosomal RNA [K14278]
119375722: U4 spliceosomal RNA [K14278]
119379660: U4 spliceosomal RNA [K14278]
119395206: U4 spliceosomal RNA [K14278]
119395207: U4 spliceosomal RNA [K14278]
119398073: U4 spliceosomal RNA [K14278]
119398074: U4 spliceosomal RNA [K14278]
119398075: U4 spliceosomal RNA [K14278]
119398076: U4 spliceosomal RNA [K14278]
119398077: U4 spliceosomal RNA [K14278]
119398088: U4 spliceosomal RNA [K14278]
119398089: U4 spliceosomal RNA [K14278]
119375667: U5 spliceosomal RNA [K14279]
119375668: U5 spliceosomal RNA [K14279]
119375669: U5 spliceosomal RNA [K14279]
119375670: U5 spliceosomal RNA [K14279]
119375723: U5 spliceosomal RNA [K14279]
119375724: U5 spliceosomal RNA [K14279]
119375725: U5 spliceosomal RNA [K14279]
119375973: U5 spliceosomal RNA [K14279]
119377662: U5 spliceosomal RNA [K14279]
119377663: U5 spliceosomal RNA [K14279]
119377664: U5 spliceosomal RNA [K14279]
119377665: U5 spliceosomal RNA [K14279]
119377975: U5 spliceosomal RNA [K14279]
119378172: U5 spliceosomal RNA [K14279]
119378173: U5 spliceosomal RNA [K14279]
119388461: U5 spliceosomal RNA [K14279]
119388462: U5 spliceosomal RNA [K14279]
119388463: U5 spliceosomal RNA [K14279]
119388464: U5 spliceosomal RNA [K14279]
119388466: U5 spliceosomal RNA [K14279]
119392047: U5 spliceosomal RNA [K14279]
119392048: U5 spliceosomal RNA [K14279]
119392049: U5 spliceosomal RNA [K14279]
119392051: U5 spliceosomal RNA [K14279]
119392052: U5 spliceosomal RNA [K14279]
119392053: U5 spliceosomal RNA [K14279]
119392054: U5 spliceosomal RNA [K14279]
119392055: U5 spliceosomal RNA [K14279]
119392056: U5 spliceosomal RNA [K14279]
119392057: U5 spliceosomal RNA [K14279]
119392058: U5 spliceosomal RNA [K14279]
119392059: U5 spliceosomal RNA [K14279]
119392060: U5 spliceosomal RNA [K14279]
119392061: U5 spliceosomal RNA [K14279]
119392062: U5 spliceosomal RNA [K14279]
119392064: U5 spliceosomal RNA [K14279]
119392065: U5 spliceosomal RNA [K14279]
119392066: U5 spliceosomal RNA [K14279]
119392067: U5 spliceosomal RNA [K14279]
119392068: U5 spliceosomal RNA [K14279]
119392069: U5 spliceosomal RNA [K14279]
119395210: U5 spliceosomal RNA [K14279]
119395212: U5 spliceosomal RNA [K14279]
119398079: U5 spliceosomal RNA [K14279]
119398080: U5 spliceosomal RNA [K14279]
119398081: U5 spliceosomal RNA [K14279]
119403689: U5 spliceosomal RNA [K14279]
119372821: U6 spliceosomal RNA [K14280]
119372822: U6 spliceosomal RNA [K14280]
119372824: U6 spliceosomal RNA [K14280]
119372825: U6 spliceosomal RNA [K14280]
119372826: U6 spliceosomal RNA [K14280]
119372828: U6 spliceosomal RNA [K14280]
119372829: U6 spliceosomal RNA [K14280]
119372830: U6 spliceosomal RNA [K14280]
119372831: U6 spliceosomal RNA [K14280]
119372832: U6 spliceosomal RNA [K14280]
119372833: U6 spliceosomal RNA [K14280]
119372834: U6 spliceosomal RNA [K14280]
119372836: U6 spliceosomal RNA [K14280]
119372837: U6 spliceosomal RNA [K14280]
119372838: U6 spliceosomal RNA [K14280]
119372839: U6 spliceosomal RNA [K14280]
119372840: U6 spliceosomal RNA [K14280]
119375671: U6 spliceosomal RNA [K14280]
119376688: U6 spliceosomal RNA [K14280]
119378204: U6 spliceosomal RNA [K14280]
119392071: U6 spliceosomal RNA [K14280]
119395213: U6 spliceosomal RNA [K14280]
119395214: U6 spliceosomal RNA [K14280]
119398082: U6 spliceosomal RNA [K14280]
119398084: U6 spliceosomal RNA [K14280]
119401047: U6 spliceosomal RNA [K14280]
119401049: U6 spliceosomal RNA [K14280]
119406125: U6 spliceosomal RNA [K14280]
119406126: U6 spliceosomal RNA [K14280]
119397071: splicing factor 1 isoform X1 [K13095]
U2af38 (119393478): splicing factor U2AF 26 kDa subunit isoform X1 [K12836]
119387047: splicing factor U2AF 50 kDa subunit [K12837]
119387078: splicing factor U2AF 50 kDa subunit-like isoform X2 [K12837]
Prp5 (119405290): probable ATP-dependent RNA helicase DDX46 [K12811; EC 5.6.2.7]
119382847: ATP-dependent RNA helicase DDX39A [K12812; EC 5.6.2.7]
119394096: spliceosome RNA helicase DDX39B [K12812; EC 5.6.2.7]
119387558: LOW QUALITY PROTEIN: probable ATP-dependent RNA helicase DDX23 [K12858; EC 5.6.2.7]
l(3)72Ab (119374037): LOW QUALITY PROTEIN: U5 small nuclear ribonucleoprotein 200 kDa helicase-like [K12854; EC 5.6.2.6]
119387616: LOW QUALITY PROTEIN: 116 kDa U5 small nuclear ribonucleoprotein component [K12852]
l(2)37Cb (119392672): pre-mRNA-splicing factor ATP-dependent RNA helicase DHX16 [K12813; EC 5.6.2.6]
119396937: G-patch domain and KOW motifs-containing protein [K13101]
Cwc25 (119379250): pre-mRNA-splicing factor CWC25 homolog [K28450]
119382917: splicing factor YJU2 [K28527]
l(1)G0007 (119396843): pre-mRNA-splicing factor ATP-dependent RNA helicase PRP16 [K12815; EC 5.6.2.6]
119396302: pre-mRNA-processing factor 17 [K12816]
Prp18 (119372275): pre-mRNA-splicing factor 18 [K12817]
Slu7 (119379131): pre-mRNA-splicing factor SLU7 [K12819]
pea (119387006): ATP-dependent RNA helicase DHX8 [K12818; EC 5.6.2.6]
119390408: uncharacterized protein LOC119390408 [K12818; EC 5.6.2.6]
Dhx15 (119379616): putative pre-mRNA-splicing factor ATP-dependent RNA helicase PRP1 [K12820; EC 5.6.2.6]
SmB (119406972): small nuclear ribonucleoprotein-associated protein B [K11086]
SmD1 (119374139): small nuclear ribonucleoprotein Sm D1 [K11087]
SmD2 (119373195): small nuclear ribonucleoprotein Sm D2 [K11096]
119378240: small nuclear ribonucleoprotein Sm D3-like [K11088]
119390314: small nuclear ribonucleoprotein Sm D3-like [K11088]
SmE (119371812): small nuclear ribonucleoprotein E [K11097]
SmF (119400441): small nuclear ribonucleoprotein F [K11098]
SNRPG (119394112): probable small nuclear ribonucleoprotein G [K11099]
119384051: U1 small nuclear ribonucleoprotein 70 kDa isoform X1 [K11093]
119376832: U1 small nuclear ribonucleoprotein C [K11095]
119404985: U1 small nuclear ribonucleoprotein C isoform X1 [K11095]
Prp40 (119387551): pre-mRNA-processing factor 40 homolog B [K12821]
119374369: RNA-binding protein 25 isoform X1 [K12822]
119374298: uncharacterized protein LOC119374298 [K12823; EC 5.6.2.7]
119377842: probable ATP-dependent RNA helicase DDX5 [K12823; EC 5.6.2.7]
119385546: probable ATP-dependent RNA helicase DDX5 [K12823; EC 5.6.2.7]
119394776: probable ATP-dependent RNA helicase DDX5 [K12823; EC 5.6.2.7]
119394777: probable ATP-dependent RNA helicase DDX5 [K12823; EC 5.6.2.7]
119394838: probable ATP-dependent RNA helicase DDX5 [K12823; EC 5.6.2.7]
119394839: probable ATP-dependent RNA helicase DDX5 [K12823; EC 5.6.2.7]
119394844: probable ATP-dependent RNA helicase DDX5 [K12823; EC 5.6.2.7]
119394860: probable ATP-dependent RNA helicase DDX5 [K12823; EC 5.6.2.7]
119394861: probable ATP-dependent RNA helicase DDX5 [K12823; EC 5.6.2.7]
119401635: probable ATP-dependent RNA helicase DDX5 [K12823; EC 5.6.2.7]
119405484: probable ATP-dependent RNA helicase DDX5 [K12823; EC 5.6.2.7]
119405487: probable ATP-dependent RNA helicase DDX5 [K12823; EC 5.6.2.7]
119405488: probable ATP-dependent RNA helicase DDX5 [K12823; EC 5.6.2.7]
119405499: probable ATP-dependent RNA helicase DDX5 [K12823; EC 5.6.2.7]
119405513: probable ATP-dependent RNA helicase DDX5 [K12823; EC 5.6.2.7]
119405518: probable ATP-dependent RNA helicase DDX5 [K12823; EC 5.6.2.7]
119405519: probable ATP-dependent RNA helicase DDX5 [K12823; EC 5.6.2.7]
119405523: probable ATP-dependent RNA helicase DDX5 [K12823; EC 5.6.2.7]
119405524: probable ATP-dependent RNA helicase DDX5 [K12823; EC 5.6.2.7]
119405535: probable ATP-dependent RNA helicase DDX5 [K12823; EC 5.6.2.7]
119405549: uncharacterized protein LOC119405549 [K12823; EC 5.6.2.7]
119405550: probable ATP-dependent RNA helicase DDX5 [K12823; EC 5.6.2.7]
119405551: uncharacterized protein LOC119405551 [K12823; EC 5.6.2.7]
119405587: probable ATP-dependent RNA helicase DDX5 [K12823; EC 5.6.2.7]
119405588: probable ATP-dependent RNA helicase DDX5 [K12823; EC 5.6.2.7]
119405597: probable ATP-dependent RNA helicase DDX5 [K12823; EC 5.6.2.7]
119405599: probable ATP-dependent RNA helicase DDX5 [K12823; EC 5.6.2.7]
119405601: probable ATP-dependent RNA helicase DDX5 [K12823; EC 5.6.2.7]
119405603: probable ATP-dependent RNA helicase DDX5 [K12823; EC 5.6.2.7]
119405604: probable ATP-dependent RNA helicase DDX5 [K12823; EC 5.6.2.7]
119405623: probable ATP-dependent RNA helicase DDX5 [K12823; EC 5.6.2.7]
119405624: probable ATP-dependent RNA helicase DDX5 [K12823; EC 5.6.2.7]
119405667: probable ATP-dependent RNA helicase DDX5 [K12823; EC 5.6.2.7]
119405738: probable ATP-dependent RNA helicase DDX5 [K12823; EC 5.6.2.7]
119405740: probable ATP-dependent RNA helicase DDX5 [K12823; EC 5.6.2.7]
119405810: probable ATP-dependent RNA helicase DDX5 [K12823; EC 5.6.2.7]
119405822: uncharacterized protein LOC119405822 [K12823; EC 5.6.2.7]
119379424: transcription elongation regulator 1 isoform X1 [K12824]
119405138: U2 small nuclear ribonucleoprotein A' [K11092]
snf (119404974): U1 small nuclear ribonucleoprotein A [K11094]
Sf3a1 (119373947): splicing factor 3A subunit 1 [K12825]
Sf3a2 (119382754): splicing factor 3A subunit 2 [K12826]
noi (119396846): splicing factor 3A subunit 3 [K12827]
119383523: splicing factor 3B subunit 2 isoform X3 [K12829]
Sf3b3 (119375304): splicing factor 3B subunit 3 [K12830]
Spx (119390928): splicing factor 3B subunit 4 isoform X1 [K12831]
Sf3b5 (119405629): splicing factor 3B subunit 5 [K12832]
Sf3b6 (119383359): splicing factor 3B subunit 6 [K12833]
119400421: PHD finger-like domain-containing protein 5A [K12834]
119400423: PHD finger-like domain-containing protein 5A [K12834]
119387978: ATP-dependent RNA helicase DDX42 [K12835; EC 5.6.2.7]
hfp (119379462): poly(U)-binding-splicing factor half pint [K12838]
Spf30 (119383367): survival of motor neuron-related-splicing factor 30 [K12839]
Spf45 (119406904): splicing factor 45 [K12840]
scaf6 (119405096): LOW QUALITY PROTEIN: calcium homeostasis endoplasmic reticulum protein-like [K12841]
119387852: U2 snRNP-associated SURP motif-containing protein [K12842]
119378847: retinitis pigmentosa 9 protein [K19604]
119378003: U6 snRNA-associated Sm-like protein LSm2 [K12621]
125756123: U6 snRNA-associated Sm-like protein LSm2 [K12621]
119372524: U6 snRNA-associated Sm-like protein LSm3 [K12622]
119372532: U6 snRNA-associated Sm-like protein LSm3 [K12622]
119404658: U6 snRNA-associated Sm-like protein LSm4 [K12623]
119388714: U6 snRNA-associated Sm-like protein LSm5 [K12624]
119388007: U6 snRNA-associated Sm-like protein LSm6 [K12625]
119371916: U6 snRNA-associated Sm-like protein LSm7 [K12626]
119371917: U6 snRNA-associated Sm-like protein LSm7 [K12626]
119396841: U6 snRNA-associated Sm-like protein LSm8 [K12627]
Prp3 (119393870): U4/U6 small nuclear ribonucleoprotein Prp3 isoform X2 [K12843]
U4-U6-60K (119399312): U4/U6 small nuclear ribonucleoprotein Prp4 isoform X1 [K12662]
119389522: peptidyl-prolyl cis-trans isomerase H [K09567; EC 5.2.1.8]
Prp31 (119399888): LOW QUALITY PROTEIN: U4/U6 small nuclear ribonucleoprotein Prp31-like [K12844]
hoip (119399956): NHP2-like protein 1 [K12845]
Prp6 (119383761): pre-mRNA-processing factor 6 [K12855]
Prp8 (119389333): pre-mRNA-processing-splicing factor 8 [K12856]
119375530: U5 small nuclear ribonucleoprotein 40 kDa protein [K12857]
Dim1 (119399276): thioredoxin-like protein 4A [K12859]
119379147: U4/U6.U5 small nuclear ribonucleoprotein 27 kDa protein isoform X1 [K12846]
Usp39 (119400470): U4/U6.U5 tri-snRNP-associated protein 2 [K12847]
119374338: U4/U6.U5 tri-snRNP-associated protein 1 isoform X1 [K11984]
119388265: zinc finger matrin-type protein 2 [K12848]
Prp38 (119405308): pre-mRNA-splicing factor 38A [K12849]
119405654: pre-mRNA-splicing factor 38B isoform X1 [K12850]
Prp19 (119405798): pre-mRNA-processing factor 19 [K10599; EC 2.3.2.27]
Cdc5 (119397038): cell division cycle 5-like protein [K12860]
BCAS2 (119389558): pre-mRNA-splicing factor SPF27 [K12861]
Tango4 (119382435): pleiotropic regulator 1 isoform X1 [K12862]
119387109: protein CWC15 homolog [K12863]
119387117: protein CWC15 homolog [K12863]
119373468: beta-catenin-like protein 1 isoform X2 [K12864]
119379018: heat shock protein 68 [K03283]
119393534: heat shock-related 70 kDa protein 2 [K03283]
Hsc70-4 (119393681): heat shock 70 kDa protein cognate 4 [K03283]
119401958: major heat shock 70 kDa protein Ba-like [K03283]
119405040: heat shock protein 68 isoform X1 [K03283]
119405047: heat shock protein 68 isoform X9 [K03283]
119405184: heat shock protein 68 [K03283]
119406025: heat shock protein 68-like [K03283]
PQBP1 (119396909): polyglutamine-binding protein 1 [K12865]
119399686: WW domain-binding protein 11 [K12866]
Bx42 (119399640): SNW domain-containing protein 1 [K06063]
fand (119404154): pre-mRNA-splicing factor syf1 homolog [K12867]
119375295: pre-mRNA-splicing factor SYF2 [K12868]
119374477: protein crooked neck-like [K12869]
119396829: pre-mRNA-splicing factor ISY1 homolog [K12870]
Cypl (119407317): peptidyl-prolyl cis-trans isomerase-like 1 [K12733; EC 5.2.1.8]
cyp33 (119387216): peptidyl-prolyl cis-trans isomerase E [K09564; EC 5.2.1.8]
119403666: coiled-coil domain-containing protein 12 [K12871]
119378424: pre-mRNA-splicing factor RBM22 [K12872]
119386726: LOW QUALITY PROTEIN: pre-mRNA-splicing factor RBM22-like [K12872]
l(1)10Bb (119399994): protein BUD31 homolog [K12873]
119396339: RNA helicase aquarius [K12874]
119394220: BUD13 homolog [K13106]
119374357: eukaryotic initiation factor 4A-III [K13025; EC 5.6.2.7]
119378978: protein CASC3 isoform X1 [K14323]
tsu (119388096): RNA-binding protein 8A [K12876]
mago (119405088): protein mago nashi homolog [K12877]
Hpr1 (119406834): THO complex subunit 1 isoform X1 [K12878]
tho2 (119382504): THO complex subunit 2 isoform X2 [K12879]
tex (119374147): THO complex subunit 3 isoform X2 [K12880]
119400463: THO complex subunit 4 [K12881]
119391402: LOW QUALITY PROTEIN: THO complex subunit 5 homolog [K13174]
thoc6 (119400272): THO complex subunit 6 homolog [K13175]
thoc7 (119395713): THO complex subunit 7 homolog [K13176]
Cbp80 (119388382): LOW QUALITY PROTEIN: nuclear cap-binding protein subunit 1-like [K12882]
Cbp20 (119404975): nuclear cap-binding protein subunit 2 [K12883]
119394183: heterogeneous nuclear ribonucleoprotein 87F [K12741]
119376959: heterogeneous nuclear ribonucleoprotein K [K12886]
119387845: heterogeneous nuclear ribonucleoprotein K [K12886]
SF2 (119389670): serine/arginine-rich splicing factor 1B [K12890]
119399850: serine/arginine-rich splicing factor 2 [K12891]
119400130: serine/arginine-rich splicing factor 2 isoform X1 [K12891]
119383226: serine/arginine-rich splicing factor 5 [K12893]
119401935: serine/arginine-rich splicing factor 5 isoform X1 [K12893]
119401936: serine/arginine-rich splicing factor 5 isoform X1 [K12893]
119401943: serine/arginine-rich splicing factor 5 [K12893]
119383533: serine/arginine-rich splicing factor 7 isoform X1 [K12896]
119384006: uncharacterized protein LOC119384006 isoform X1 [K12896]
119386675: transformer-2 protein homolog alpha isoform X2 [K12897]
119379491: serine/arginine-rich splicing factor 12 [K12900]

The pathway described above: Spliceosome - Rhipicephalus sanguineus (brown dog tick)
KEGG pathway rsan03040
Class: Genetic Information Processing > Transcription
